One subsystem of AGORA2 Lachnospira multipara ATCC 19207, a genome-scale metabolic model of Lachnospira multipara ATCC 19207, version 2.01: 9 reactions and 10 genes.
Reactions are grouped by the subsystem they have in other AGORA2 strains.

reaction | equation | compartment | EC | gene rule | PMID
L,L-diaminopimelate aminotransferase | LL-2,6-Diaminoheptanedioate + 2-Oxoglutarate ⇌ L-glutamate + H2O + H+ + 2,3,4,5-Tetrahydrodipicolinate | cytoplasm | 2.6.1.83 | g.209041.CDS.1106 | -
succinyldiaminopimelate transaminase | 2-Oxoglutarate + N-Succinyl-LL-2,6-diaminoheptanedioate ⇌ L-glutamate + N-Succinyl-2-L-amino-6-oxoheptanedioate | cytoplasm | 2.6.1.17 | g.209041.CDS.1013 | -
Lysine biosynthesis AAA pathway 2/AcetylCoA to Lysine | N2-Acetyl-L-aminoadipyl-delta-phosphate + NADPH → N2-Acetyl-L-aminoadipate semialdehyde + NADP+ + phosphate | cytoplasm | - | g.209041.CDS.558 | -
diaminopimelate epimerase | LL-2,6-Diaminoheptanedioate ⇌ meso-2,6-Diaminoheptanedioate | cytoplasm | 5.1.1.7 | g.209041.CDS.2193 | -
diaminopimelate decarboxylase | meso-2,6-Diaminoheptanedioate + H+ → CO2 + L-lysine | cytoplasm | 4.1.1.20 | g.209041.CDS.2233 or g.209041.CDS.887 | -
lysine decarboxylase | H+ + L-lysine → 1,5-Diaminopentane + CO2 | cytoplasm | 4.1.1.18 | g.209041.CDS.2002 or g.209041.CDS.1181 | -
dihydrodipicolinate synthase | L-Aspartate 4-semialdehyde + Pyruvate → 2,3-Dihydrodipicolinate + 2 H2O + H+ | cytoplasm | 4.3.3.7 | g.209041.CDS.283 | -
dihydrodipicolinate reductase (NADPH) | 2,3-Dihydrodipicolinate + H+ + NADPH → NADP+ + 2,3,4,5-Tetrahydrodipicolinate | cytoplasm | 1.3.1.26 | g.209041.CDS.271 | -
L-2-Amino-6-oxopimelate conversion to 2,3,4,5-Tetrahydrodipicolinate (spontaneous) | L-2-Amino-6-oxopimelate → H2O + H+ + 2,3,4,5-Tetrahydrodipicolinate | cytoplasm | - | - | -

Genes: g.209041.CDS.1106, g.209041.CDS.558, g.209041.CDS.2233, g.209041.CDS.887, g.209041.CDS.2193, g.209041.CDS.271, g.209041.CDS.283, g.209041.CDS.2002, g.209041.CDS.1181, g.209041.CDS.1013

Subsystem: Lysine metabolism